Sulfate assimilation in Lynx canadensis

Class: Sulfur metabolism. Proteins placed by automatic annotation (unreviewed entries).

Member: sulfate adenylyltransferase (EC 2.7.7.4); adenylyl-sulfate kinase (EC 2.7.1.25). Genes: PAPSS1 (A0A667G5E2)
  sulfate + ATP + H(+) = adenosine 5'-phosphosulfate + diphosphate [RHEA:18133]
  adenosine 5'-phosphosulfate + ATP = 3'-phosphoadenylyl sulfate + ADP + H(+) [RHEA:24152]
Member: adenylyl-sulfate kinase (EC 2.7.1.25); sulfate adenylyltransferase (EC 2.7.7.4). Genes: PAPSS1 (A0A667FLJ9)
  adenosine 5'-phosphosulfate + ATP = 3'-phosphoadenylyl sulfate + ADP + H(+) [RHEA:24152]
  sulfate + ATP + H(+) = adenosine 5'-phosphosulfate + diphosphate [RHEA:18133]
Other members. Genes: PAPSS2 (A0A667H4K0)
